Pathway: Pantothenate and CoA biosynthesis - Setaria viridis (green foxtail)
KEGG pathway svs00770
Organism: Setaria viridis (green foxtail) (Eukaryotes > Plants > Monocots > Grass family)
Genes are placed on KEGG's reference pathway by orthology. The organism may not use every step.
Only part of this genome's gene assignments is listed here.
Class: Metabolism > Metabolism of cofactors and vitamins

[Coenzyme A biosynthesis, pantothenate => CoA (module M00120, complete in this genome)]
1. Pantothenate => D-4'-Phosphopantothenate. ATP + Pantothenate <=> ADP + D-4'-Phosphopantothenate (R03018, EC 2.7.1.33). Catalysed by type II pantothenate kinase: 117852879.
2. D-4'-Phosphopantothenate => (R)-4'-Phosphopantothenoyl-L-cysteine. ATP + D-4'-Phosphopantothenate + L-Cysteine <=> AMP + Diphosphate + (R)-4'-Phosphopantothenoyl-L-cysteine (R04230, EC 6.3.2.51). Catalysed by phosphopantothenate---cysteine ligase (ATP): 117833591, 117859536.
3. (R)-4'-Phosphopantothenoyl-L-cysteine => Pantetheine 4'-phosphate. (R)-4'-Phosphopantothenoyl-L-cysteine <=> Pantetheine 4'-phosphate + CO2 (R03269, EC 4.1.1.36). Catalysed by phosphopantothenoylcysteine decarboxylase: 117853988.
4. Pantetheine 4'-phosphate <=> Dephospho-CoA. Reaction R03035.
5. Dephospho-CoA => CoA. ATP + Dephospho-CoA <=> ADP + CoA (R00130, EC 2.7.1.24). Catalysed by dephospho-CoA kinase: 117859349.

[Pyrimidine degradation, uracil => beta-alanine, thymine => 3-aminoisobutanoate (module M00046, complete in this genome)]
1. Uracil <=> 5,6-Dihydrouracil. 5,6-Dihydrouracil + NADP+ <=> Uracil + NADPH + H+ (R00978, EC 1.3.1.2). Catalysed by dihydropyrimidine dehydrogenase (NADP+): 117837261.
2. 5,6-Dihydrouracil => 3-Ureidopropionate. 5,6-Dihydrouracil + H2O <=> 3-Ureidopropionate (R02269, EC 3.5.2.2). Catalysed by dihydropyrimidinase: 117858977.
3. 3-Ureidopropionate => beta-Alanine. 3-Ureidopropionate + H2O <=> beta-Alanine + CO2 + Ammonia (R00905, EC 3.5.1.6). Catalysed by beta-ureidopropionase: 117843708.
4. New starting compound: Thymine => (R)-5,6-Dihydrothymine. (R)-5,6-Dihydrothymine + NADP+ <=> Thymine + NADPH + H+ (R01415, EC 1.3.1.2). Catalysed by dihydropyrimidine dehydrogenase (NADP+): 117837261.
5. (R)-5,6-Dihydrothymine => (R)-3-Ureidoisobutyrate. (R)-5,6-Dihydrothymine + H2O <=> (R)-3-Ureidoisobutyrate (R03055, EC 3.5.2.2). Catalysed by dihydropyrimidinase: 117858977.
6. (R)-3-Ureidoisobutyrate => (R)-3-Amino-2-methylpropanoate. (R)-3-Ureidoisobutyrate + H2O <=> (R)-3-Amino-2-methylpropanoate + CO2 + Ammonia (R04666, EC 3.5.1.6). Catalysed by beta-ureidopropionase: 117843708.

[Pantothenate biosynthesis, valine/L-aspartate => pantothenate (module M00119, partly present)]
1. L-Valine <=> 3-Methyl-2-oxobutanoic acid. L-Valine + 2-Oxoglutarate <=> 3-Methyl-2-oxobutanoic acid + L-Glutamate (R01214, EC 2.6.1.42). Catalysed by branched-chain amino acid aminotransferase: 117864804.
2. 3-Methyl-2-oxobutanoic acid => 2-Dehydropantoate. 5,10-Methylenetetrahydrofolate + 3-Methyl-2-oxobutanoic acid + H2O <=> Tetrahydrofolate + 2-Dehydropantoate (R01226, EC 2.1.2.11). Catalysed by 3-methyl-2-oxobutanoate hydroxymethyltransferase: 117857124.
3. 2-Dehydropantoate <=> (R)-Pantoate. Reaction R02472.
4. New starting compound: L-Aspartate => beta-Alanine. Reaction R00489.
5. (R)-Pantoate + beta-Alanine => Pantothenate. ATP + (R)-Pantoate + beta-Alanine <=> AMP + Diphosphate + Pantothenate (R02473, EC 6.3.2.1). Catalysed by pantoate--beta-alanine ligase: 117838105.

[Further reactions]
* 3-Aminopropanal => beta-Alanine. 3-Aminopropanal + NAD+ + H2O <=> beta-Alanine + NADH + H+ (R00904, EC 1.2.1.3). Catalysed by aldehyde dehydrogenase (NAD+): 117833433, 117836625, 117852750, 117863077, 117864406, 117865001.
* Pantetheine 4'-phosphate <=> Dephospho-CoA. Dephospho-CoA + H2O <=> Pantetheine 4'-phosphate + AMP (R03036, EC 3.6.1.9). Catalysed by ectonucleotide pyrophosphatase/phosphodiesterase family member 1/3: 117856815.
* Pyruvate => (S)-2-Acetolactate. (S)-2-Acetolactate + CO2 <=> 2 Pyruvate (R00226, EC 2.2.1.6). Catalysed by acetolactate synthase I/II/III large subunit: 117852066; acetolactate synthase I/III small subunit: 117833495, 117861103.
* (R)-2,3-Dihydroxy-3-methylbutanoate => 3-Methyl-2-oxobutanoic acid. (R)-2,3-Dihydroxy-3-methylbutanoate <=> 3-Methyl-2-oxobutanoic acid + H2O (R04441, EC 4.2.1.9). Catalysed by dihydroxy-acid dehydratase: 117860550.
* Pantetheine => Pantetheine 4'-phosphate. ATP + Pantetheine <=> ADP + Pantetheine 4'-phosphate (R02971, EC 2.7.1.33). Catalysed by type II pantothenate kinase: 117852879.
* N-((R)-Pantothenoyl)-L-cysteine => (R)-4'-Phosphopantothenoyl-L-cysteine. ATP + N-((R)-Pantothenoyl)-L-cysteine <=> ADP + (R)-4'-Phosphopantothenoyl-L-cysteine (R04391, EC 2.7.1.33). Catalysed by type II pantothenate kinase: 117852879.

[Modules complete in this genome]
* Valine/isoleucine biosynthesis, pyruvate => valine / 2-oxobutanoate => isoleucine (M00019)
* Pyrimidine degradation, uracil => beta-alanine, thymine => 3-aminoisobutanoate (M00046)
* Coenzyme A biosynthesis, pantothenate => CoA (M00120)
